# Solute transport > primary active transport > V-type ATPase complex > peripheral V1 subcomplex

Organism: Eucalyptus grandis
Source: MapMan bin assignment (PLAZA 5.0)

Solute transport > primary active transport > V-type ATPase complex > peripheral V1 subcomplex > subunit A (2):
LOC104423273, LOC104450698

Solute transport > primary active transport > V-type ATPase complex > peripheral V1 subcomplex > subunit B (2):
LOC104453437, LOC104450445

Solute transport > primary active transport > V-type ATPase complex > peripheral V1 subcomplex > subunit C (3):
LOC104455570, LOC104453534, Eucgr.G01949

Solute transport > primary active transport > V-type ATPase complex > peripheral V1 subcomplex > subunit D (2):
LOC104441587, LOC104425025

Solute transport > primary active transport > V-type ATPase complex > peripheral V1 subcomplex > subunit E (2):
- Eucgr.E00828
- LOC104432835 (V-type proton ATPase subunit E2)

Solute transport > primary active transport > V-type ATPase complex > peripheral V1 subcomplex > subunit F (2):
LOC104438617, LOC104432980

Solute transport > primary active transport > V-type ATPase complex > peripheral V1 subcomplex > subunit G (4):
- LOC104421793 (V-type proton ATPase subunit G 1)
- LOC104423594 (uncharacterized LOC104423594)
- LOC104426555 (V-type proton ATPase subunit G1)
- LOC104452284 (V-type proton ATPase subunit G 1)

Solute transport > primary active transport > V-type ATPase complex > peripheral V1 subcomplex > subunit H (1):
LOC104414045

Identifier: 24.1.1.2
Parent bin: Solute transport > primary active transport > V-type ATPase complex
Child terms with annotated genes: Solute transport > primary active transport > V-type ATPase complex > peripheral V1 subcomplex > subunit A (2); Solute transport > primary active transport > V-type ATPase complex > peripheral V1 subcomplex > subunit B (2); Solute transport > primary active transport > V-type ATPase complex > peripheral V1 subcomplex > subunit C (3); Solute transport > primary active transport > V-type ATPase complex > peripheral V1 subcomplex > subunit D (2); Solute transport > primary active transport > V-type ATPase complex > peripheral V1 subcomplex > subunit E (2); Solute transport > primary active transport > V-type ATPase complex > peripheral V1 subcomplex > subunit F (2); Solute transport > primary active transport > V-type ATPase complex > peripheral V1 subcomplex > subunit G (4); Solute transport > primary active transport > V-type ATPase complex > peripheral V1 subcomplex > subunit H (1)
